Protein export - Deinococcus superficialis VB343
KEGG pathway dsj03060
Organism: Deinococcus superficialis VB343 (Prokaryotes > Bacteria > Deinococcota > Deinococcales)
Genes are placed on KEGG's reference pathway by orthology. The organism may not use every step.
Only part of this genome's gene assignments is listed here.
Class: Genetic Information Processing > Folding, sorting and degradation

[Genes]
  secG (ACINK0_10200): preprotein translocase subunit SecG [K03075]
